Tricarboxylic acid cycle in Candidatus Micropelagius thuwalensis

Class: Carbohydrate metabolism. Proteins placed by automatic annotation (unreviewed entries).

Sub-pathway: isocitrate from oxaloacetate
Step 1 of 2: citrate synthase (unknown stereospecificity) (EC 2.3.3.16); citrate (Si)-synthase (EC 2.3.3.1). Genes: lipA (RS24_00230, U2XQC0)
  oxaloacetate + acetyl-CoA + H2O = citrate + CoA + H(+) [RHEA:16845]
Step 2 of 2: aconitate hydratase (EC 4.2.1.3); 2-methylisocitrate dehydratase (EC 4.2.1.99). Genes: RS24_01474 (U2XUQ2)
  citrate = D-threo-isocitrate [RHEA:10336]
  (2S,3R)-3-hydroxybutane-1,2,3-tricarboxylate = 2-methyl-cis-aconitate + H2O [RHEA:17941]

Sub-pathway: succinate from succinyl-CoA (ligase route)
Step 1 of 1: succinate--CoA ligase (ADP-forming) (EC 6.2.1.5); succinate--CoA ligase (GDP-forming) (EC 6.2.1.4). Genes: sucD (RS24_01447, U2WA39)
  succinate + ATP + CoA = succinyl-CoA + ADP + phosphate [RHEA:17661]
  GTP + succinate + CoA = succinyl-CoA + GDP + phosphate [RHEA:22120]
Step 1 of 1: succinate--CoA ligase (ADP-forming) (EC 6.2.1.5); succinate--CoA ligase (GDP-forming) (EC 6.2.1.4); malate--CoA ligase (EC 6.2.1.9). Genes: sucC (RS24_01448, U2WSA8)
  succinate + ATP + CoA = succinyl-CoA + ADP + phosphate [RHEA:17661]
  GTP + succinate + CoA = succinyl-CoA + GDP + phosphate [RHEA:22120]
  (S)-malate + ATP + CoA = (S)-malyl-CoA + ADP + phosphate [RHEA:26193]

Sub-pathway: fumarate from succinate (eukaryal route)
Step 1 of 1: succinate dehydrogenase (EC 1.3.5.1). Genes: RS24_01452 (U2WA41), RS24_01451 (U2WSC3)
  a quinone + succinate = fumarate + a quinol [RHEA:40523]

Sub-pathway: (S)-malate from fumarate
Step 1 of 1: fumarate hydratase (EC 4.2.1.2). Genes: dadA (RS24_00681, U2XXS3)
  (S)-malate = fumarate + H2O [RHEA:12460]

Not placed at a step:
Other members. Genes: RS24_01453 (U2WSB3)
